A KEGG organism pathway
Organism: Mesomycoplasma hyopneumoniae 232 (Prokaryotes > Bacteria > Mycoplasmatota > Mesomycoplasma)
Derived from the reference map by orthology, which does not show that the pathway is active here.

Reactions
- alpha-D-Glucose => alpha-D-Glucose 6-phosphate. ATP + alpha-D-Glucose <=> ADP + alpha-D-Glucose 6-phosphate (R01786, EC 2.7.1.2). Catalysed by glucokinase: glcK (mhp515).
- D-Fructose 6-phosphate <=> D-Mannose 6-phosphate. D-Mannose 6-phosphate <=> D-Fructose 6-phosphate (R00772, EC 5.3.1.8). Catalysed by mannose-6-phosphate isomerase: pmi (mhp492).
- D-Glucosamine 6-phosphate => D-Fructose 6-phosphate. D-Glucosamine 6-phosphate + H2O <=> D-Fructose 6-phosphate + Ammonia (R00765, EC 3.5.99.6). Catalysed by glucosamine-6-phosphate deaminase: nagB (mhp591).
- N-Acetyl-D-glucosamine 6-phosphate => D-Glucosamine 6-phosphate. N-Acetyl-D-glucosamine 6-phosphate + H2O <=> D-Glucosamine 6-phosphate + Acetate (R02059, EC 3.5.1.25). Catalysed by N-acetylglucosamine-6-phosphate deacetylase: nagA (mhp588).
- N-Acetyl-D-glucosamine => N-Acetyl-D-glucosamine 6-phosphate. Protein N(pi)-phospho-L-histidine + N-Acetyl-D-glucosamine <=> Protein histidine + N-Acetyl-D-glucosamine 6-phosphate (R05199, EC 2.7.1.193). Catalysed by sugar PTS system EIIA component: mhp629; N-acetylglucosamine PTS system EIICBA or EIICB component: nagE (mhp590).
- N-Acetylmuramate => N-Acetylmuramic acid 6-phosphate. N-Acetylmuramate + Protein N(pi)-phospho-L-histidine <=> N-Acetylmuramic acid 6-phosphate + Protein histidine (R08559, EC 2.7.1.192). Catalysed by sugar PTS system EIIA component: mhp629.
- alpha-D-Glucose 6-phosphate <=> beta-D-Fructose 6-phosphate (R02740, EC 5.3.1.9). Catalysed by glucose-6-phosphate isomerase: pgiB (mhp548).
- alpha-D-Glucose 6-phosphate <=> D-Fructose 6-phosphate (R13199, EC 5.3.1.9). Catalysed by glucose-6-phosphate isomerase: pgiB.
- D-Glucose => alpha-D-Glucose 6-phosphate. Protein N(pi)-phospho-L-histidine + D-Glucose <=> Protein histidine + alpha-D-Glucose 6-phosphate (R02738, EC 2.7.1.199). Catalysed by sugar PTS system EIIA component: mhp629.

Name of this pathway: Amino sugar and nucleotide sugar metabolism - Mesomycoplasma hyopneumoniae 232
KEGG pathway mhy00520
Class: Metabolism > Glycan biosynthesis and metabolism
